One subsystem of Aory_draft (panAsp-GEM), a genome-scale metabolic model of Aspergillus oryzae: 36 reactions and 24 genes.

- (S)-dihydroorotate + oxygen <-> hydrogen peroxide + orotate in the mitochondrion. Dihydroorotate oxidase (EC 1.3.3.1), encoded by AO090023000163.
- orotate + 5-phospho-alpha-D-ribose 1-diphosphate <-> orotidine 5'-phosphate + diphosphate in the cytosol. Orotate phosphoribosyltransferase (EC 2.4.2.10), encoded by AO090005000125.
- orotidine 5'-phosphate -> CO2 + UMP in the cytosol. Orotidine 5-phosphate decarboxylase (EC 4.1.1.23), encoded by AO090003001164.
- ATP + UMP <-> ADP + UDP in the cytosol. Uridylate kinase (EC 2.7.4.22), encoded by AO090005000300.
- GTP + uridine <-> GDP + UMP in the cytosol. Uridine kinase (EC 2.7.1.48), encoded by AO090001000695.
- cytosine + H2O -> NH3 + uracil in the cytosol. Uracil phosphoribosyltransferase (EC 3.5.4.1), encoded by AO090005000217.
- 5-phospho-alpha-D-ribose 1-diphosphate + uracil -> diphosphate + UMP in the cytosol. Uracil phosphoribosyltransferase (EC 2.4.2.9), encoded by AO090005000217.
- 5-phospho-alpha-D-ribose 1-diphosphate + uracil -> diphosphate + UMP in the cytosol. Uracil phosphoribosyltransferase (EC 2.4.2.9), encoded by AO090005000588.
- deoxyuridine + phosphate <-> 2-deoxyribose 1-phosphate + uracil in the cytosol. Thymidine phosphorylase (EC 2.4.2.4), no gene assigned.
- thymidine + phosphate <-> 2-deoxyribose 1-phosphate + thymine in the cytosol. Thymidine phosphorylase (EC 2.4.2.4), no gene assigned.
- D-ribose 5-phosphate + uracil <-> pseudouridine 5'-phosphate in the cytosol. Pseudouridylate synthase (EC 4.2.1.70), encoded by AO090010000106.
- D-ribose 5-phosphate + uracil <-> pseudouridine 5'-phosphate in the cytosol. Pseudouridylate synthase (EC 4.2.1.70), encoded by AO090103000001.
- D-ribose 5-phosphate + uracil <-> pseudouridine 5'-phosphate in the cytosol. Pseudouridylate synthase (EC 4.2.1.70), encoded by AO090012000200.
- cytosine + H2O -> NH3 + uracil in the cytosol. Cytosine deaminase (EC 3.5.4.1), encoded by AO090005001121.
- cytidine + GTP -> CMP + GDP in the cytosol. Uridine kinase (EC 2.7.1.48), encoded by AO090001000695.
- cytidine + H2O -> NH3 + uridine in the cytosol. Cytidine deaminase (EC 3.5.4.5), encoded by AO090005001173.
- ATP + uridine -> ADP + UMP in the cytosol. Uridine kinase (EC 2.7.1.48), encoded by AO090001000695.
- H2O + uridine -> D-ribose + uracil in the cytosol. Uridine nucleosidase (EC 3.2.2.3), encoded by AO090120000263.
- deoxycytidine -> deoxyuridine + NH3 in the cytosol. Cytidine deaminase (EC 3.5.4.5), encoded by AO090005001173.
- cytidine + H2O -> NH3 + uridine in the cytosol. Cytidine deaminase (EC 3.5.4.5), encoded by AO090005001553.
- deoxycytidine -> deoxyuridine + NH3 in the cytosol. Cytidine deaminase (EC 3.5.4.5), encoded by AO090005001553.
- NADPH + thioredoxin disulfide -> thioredoxin dithiol + NADP(+) in the cytosol. Thioredoxin reductase (EC 1.8.1.9), encoded by AO090103000444.
- NADPH + thioredoxin disulfide -> NADP(+) + thioredoxin dithiol in the mitochondrion. Thioredoxin reductase (EC 1.8.1.9), encoded by AO090103000444.
- dUTP + H2O -> dUMP + diphosphate in the cytosol. dUTPase (EC 3.6.1.23), encoded by AO090005000114.
- dUMP + 5,10-methylenetetrahydrofolate -> dihydrofolate + dTMP in the cytosol. Thymidylate synthase (EC 2.1.1.45), encoded by AO090012000231.
- ATP + L-glutamine + UTP -> ADP + CTP + L-glutamate + phosphate in the cytosol. CTP synthase (EC 6.3.4.2), encoded by AO090012000680.
- ATP + NH3 + UTP -> ADP + CTP + phosphate in the cytosol. CTP synthase (EC 6.3.4.2), encoded by AO090012000680.
- dCMP + H2O -> dUMP + NH3 in the cytosol. Deoxycytidylate deaminase (EC 3.5.4.12), encoded by AO090120000493.
- dCMP + H2O -> dUMP + NH3 in the cytosol. Deoxycytidylate deaminase (EC 3.5.4.12), encoded by AO090120000493.
- 2 ATP + CO2 + L-glutamine -> 2 ADP + carbamoyl phosphate + L-glutamate + phosphate in the cytosol. Carbamoyl-phosphate synthase (glutamine-hydrolysing) (EC 6.3.5.5), encoded by AO090102000591.
- L-aspartate + carbamoyl phosphate -> N-carbamoyl-L-aspartate + phosphate in the cytosol. Aspartate-carbamoyltransferase (EC 2.1.3.2), encoded by AO090102000591.
- N-carbamoyl-L-aspartate <-> (S)-dihydroorotate in the cytosol. Dihydroorotase (EC 3.5.2.3), encoded by AO090001000233.
- 2 ATP + CO2 + L-glutamine -> 2 ADP + carbamoyl phosphate + L-glutamate + phosphate in the mitochondrion. Carbamoyl-phosphate synthase (glutamine-hydrolysing) (EC 6.3.5.5), encoded by AO090012000565 and AO090038000263 and AO090102000591.
- H2O + UTP -> diphosphate + UMP in the cytosol. Inosine triphosphate pyrophosphatase (EC 3.6.1.19), encoded by AO090005000740.
- dUTP + H2O -> dUMP + diphosphate in the cytosol. Inosine triphosphate pyrophosphatase (EC 3.6.1.19), encoded by AO090005000740.
- dUMP + 5,10-methylenetetrahydrofolate -> dihydrofolate + dTMP in the mitochondrion. Queuine tRNA-ribosyltransferase (EC 2.1.1.45), encoded by AO090012000231.

Subsystem: Pyrimidine metabolism